Organism: Stappia albiluteola. Proteins placed by automatic annotation (unreviewed entries).

Sub-pathway: L-kynurenine from L-tryptophan
Step 1 of 2: tryptophan 2,3-dioxygenase (EC 1.13.11.11). Genes: kynA (H2509_14255, A0A839AGX4)
  L-tryptophan + O2 = N-formyl-L-kynurenine [RHEA:24536]
Step 2 of 2: arylformamidase (EC 3.5.1.9). Genes: kynB (H2509_14260, A0A839AIE6)
  N-formyl-L-kynurenine + H2O = L-kynurenine + formate + H(+) [RHEA:13009]

Pathway: L-tryptophan degradation via kynurenine pathway (amino-acid degradation) in Stappia albiluteola.
